Cell division > plastid division > plastidic peptidoglycan system
Cucumis sativus, MapMan bin assignment (MapMan store resource 536)

Identifier: 13.5.5
Parent bin: Cell division > plastid division
Child terms with annotated genes: Cell division > plastid division > plastidic peptidoglycan system > UDP-N-acetylmuramic acid pentapeptide formation (2); Cell division > plastid division > plastidic peptidoglycan system > GlcNAc:UDP-N-acetylmuramic acid pentapeptide-PP-undecaprenol formation (2)

Cell division > plastid division > plastidic peptidoglycan system > UDP-N-acetylmuramic acid pentapeptide formation (2):
csav3_3g033280, csav3_5g002730

Cell division > plastid division > plastidic peptidoglycan system > GlcNAc:UDP-N-acetylmuramic acid pentapeptide-PP-undecaprenol formation (2):
- csav3_1g006960
- csav3_1g032660
